Enterococcus faecium UW8175
===========================

Carbohydrate-active enzymes of this genome, by CAZy family (locus or protein name [GenBank protein]).
Taxonomy ID: 1352
Lineage: cellular organisms; Bacteria; Bacillati; Bacillota; Bacilli; Lactobacillales; Enterococcaceae; Enterococcus
Glycoside Hydrolases (GH) in 57 proteins; GlycosylTransferases (GT) in 26 proteins; Polysaccharide Lyases (PL) in 1 proteins; Carbohydrate Esterases (CE) in 4 proteins; Auxiliary Activitys (AA) in 1 proteins; Carbohydrate-Binding Modules (CBM) in 8 proteins

GH1 (10): UB18_11960 [AMP62118.1]; UB18_13175 [AMP62413.1]; UB18_11725 [AMP62074.1]; UB18_10545 [AMP61853.1]; UB18_08445 [AMP61467.1]; UB18_00665 [AMP60043.1]; UB18_03075 [AMP60459.1]; UB18_11740 [AMP62077.1]; UB18_10595 [AMP61862.1]; UB18_04445 [AMP60717.1]
GH2 (1): UB18_05900 [AMP60987.1]
GH4 (2): UB18_08680 [AMP61514.1]; UB18_04440 [AMP60716.1]
GH13 (5): UB18_11745 [AMP62078.1]; UB18_13645 [AMP62490.1]; UB18_11355 [AMP62004.1]; UB18_01085 [AMP60108.1]; UB18_06780 [AMP61156.1]
GH28 (2): UB18_02105 [AMP60277.1]; UB18_02135 [AMP60282.1]
GH32 (1): UB18_13765 [AMP62510.1]
GH35 (1): UB18_13435 [AMP62454.1]
GH36 (2): UB18_13635 [AMP62489.1]; UB18_05895 [AMP60986.1]
GH38 (1): UB18_02015 [AMP60259.1]
GH43 (4): UB18_12445 [AMP62204.1]; UB18_02795 [AMP60407.1]; UB18_12425 [AMP62201.1]; UB18_12440 [AMP62308.1]
GH43+CBM91 (1): UB18_02125 [AMP60280.1]
GH51 (3): UB18_02790 [AMP60406.1]; UB18_12435 [AMP62203.1]; UB18_02765 [AMP60401.1]
GH53+CBM61 (1): UB18_00650 [AMP60040.1]
GH65 (3): UB18_01120 [AMP60114.1]; UB18_11545 [AMP62040.1]; UB18_13335 [AMP62440.1]
GH73 (4): UB18_11395 [AMP62012.1]; UB18_07825 [AMP61355.1]; UB18_12805 [AMP62352.1]; UB18_01285 [AMP60146.1]
GH73+CBM50 (1): UB18_07220 [AMP61242.1]
GH73+CBM50+CBM50+CBM50+CBM50+CBM50+CBM50 (1): UB18_01865 [AMP60230.1]
GH78 (2): UB18_12070 [AMP62133.1]; UB18_06895 [AMP61179.1]
GH85 (1): UB18_12410 (fragment) [AMP62198.1]
GH88 (2): UB18_03630 [AMP60559.1]; UB18_03640 [AMP62250.1]
GH92 (1): UB18_02000 [AMP60256.1]
GH105 (2): UB18_12355 [AMP62187.1]; UB18_02100 [AMP60276.1]
GH125 (1): UB18_02010 [AMP60258.1]
GH154 (1): UB18_03635 [AMP60560.1]
GH170 (2): UB18_10450 [AMP61834.1]; UB18_07300 [AMP61258.1]
GH172 (1): UB18_10205 [AMP61787.1]
GT1 (1): UB18_08660 [AMP61510.1]
GT2 (8): UB18_09300 [AMP61615.1]; UB18_09235 [AMP62284.1]; UB18_10835 [AMP61908.1]; UB18_09215 [AMP61601.1]; UB18_09310 [AMP61617.1]; UB18_09210 [AMP61600.1]; UB18_12180 [AMP62154.1]; UB18_11640 [AMP62058.1]
GT2+GT2 (1): UB18_09250 [AMP61606.1]
GT4 (5): UB18_09010 [AMP61562.1]; UB18_09200 [AMP62282.1]; UB18_04610 [AMP60749.1]; UB18_09015 [AMP61563.1]; UB18_04590 [AMP60745.1]
GT8 (2): UB18_06415 [AMP61083.1]; UB18_06410 [AMP61082.1]
GT26 (1): UB18_04585 [AMP60744.1]
GT28 (1): UB18_09770 [AMP61705.1]
GT51 (3): UB18_02030 [AMP60262.1]; UB18_07175 [AMP61234.1]; UB18_04390 [AMP60706.1]
GT119 (3): UB18_07620 [AMP61316.1]; UB18_06540 [AMP61108.1]; UB18_10810 [AMP61903.1]
GTnc (1): UB18_09305 [AMP61616.1]
PL9 (1): UB18_10910 [AMP62296.1]
CE4 (1): UB18_04060 [AMP60643.1]
CE8 (1): UB18_02115 (fragment) [AMP60278.1]
CE9 (1): UB18_07890 [AMP61366.1]
CE12 (1): UB18_02050 [AMP60266.1]
AA10 (1): UB18_09085 [AMP61577.1]
CBM34+GH13 (1): UB18_06630 [AMP61126.1]
CBM50 (3): UB18_07485 [AMP61293.1]; UB18_07940 [AMP61375.1]; UB18_11115 [AMP61960.1]